Histidine biosynthesis in Candidatus Competibacteraceae bacterium

Genome GCA_016699715.1 (Gammaproteobacteria); 10 of 11 orthologous groups present.

- PrsA, Phosphoribosylpyrophosphate synthetase (COG0462; EC 2.7.6.1): IPM89_10860 (QQS55884.1, 311 aa)
- HisG, ATP phosphoribosyltransferase (COG0040; EC 2.4.2.17): IPM89_00750 (QQS54437.1, 210 aa), IPM89_09390 (QQS53137.1, 79 aa)
- HisI2, Phosphoribosyl-ATP pyrophosphohydrolase (COG0140; EC 3.6.1.31): IPM89_10510 (QQS53330.1, 107 aa)
- HisI1, Phosphoribosyl-AMP cyclohydrolase (COG0139; EC 3.5.4.19): IPM89_10505 (QQS53329.1, 129 aa)
- HisA, Phosphoribosylformimino-5-aminoimidazole carboxamide ribonucleotide (ProFAR) isomerase (COG0106; EC 5.3.1.16): IPM89_10495 (QQS53327.1, 246 aa)
- HisF, Imidazole glycerol-phosphate, synthase subunit (COG0107; EC 4.3.2.10): IPM89_10500 (QQS53328.1, 257 aa)
- HisH, Imidazole glycerol-phosphate synthase, glutamine amidotransferase subunit (COG0118; EC 4.3.2.10): IPM89_10490 (QQS53326.1, 212 aa)
- HisB2, Imidazole glycerol-phosphate dehydratase (COG0131; EC 4.2.1.19): IPM89_10485 (QQS53325.1, 196 aa)
- HisB1/GmhB, Histidinol phosphatase, HAD superfamily (COG0241; EC 3.1.3.15): IPM89_13745 (QQS55937.1, 223 aa)
- HisD, Histidinol dehydrogenase (COG0141; EC 1.1.1.23): IPM89_00745 (QQS54436.1, 435 aa)
Not found in this genome: HIS2 (COG1387)
